Pathway: beta-Alanine metabolism - Pseudodesulfovibrio nedwellii
KEGG pathway pnw00410
Organism: Pseudodesulfovibrio nedwellii (Prokaryotes > Bacteria > Thermodesulfobacteriota > Pseudodesulfovibrio)
Derived from the reference map by orthology, which does not show that the pathway is active here.
Class: Metabolism > Metabolism of other amino acids

[Reactions]
* beta-Alanine => Pantothenate. ATP + (R)-Pantoate + beta-Alanine <=> AMP + Diphosphate + Pantothenate (R02473, EC 6.3.2.1). Catalysed by pantoate--beta-alanine ligase: panC (SYK_31880).
* L-Aspartate => beta-Alanine. L-Aspartate <=> beta-Alanine + CO2 (R00489, EC 4.1.1.11). Catalysed by aspartate 1-decarboxylase: panD (SYK_31870).
